MapMan bin: Vesicle trafficking > ER export trafficking
Species: Triticum turgidum
Database: MapMan bin assignment (PLAZA 5.0)
Identifier: 22.1
Parent bin: Vesicle trafficking
Child terms with annotated genes: Vesicle trafficking > ER export trafficking > Coat protein II (COPII) coatomer machinery (38); Vesicle trafficking > ER export trafficking > protein cargo receptor activities (16); Vesicle trafficking > ER export trafficking > vesicle tethering (14)

Vesicle trafficking > ER export trafficking > Coat protein II (COPII) coatomer machinery (38):
TRITD1Av1G010310, TRITD1Bv1G014040, TRITD2Av1G002920, TRITD2Av1G037590, TRITD2Av1G268140, TRITD2Bv1G003390, TRITD2Bv1G050400, TRITD2Bv1G231860, TRITD3Av1G080240, TRITD3Av1G103690, TRITD3Bv1G085610, TRITD3Bv1G098660, TRITD4Av1G094610, TRITD4Av1G116500, TRITD4Av1G157260, TRITD4Av1G174030, TRITD4Av1G259580, TRITD4Bv1G029560, TRITD4Bv1G040530, TRITD4Bv1G077810, TRITD4Bv1G082360, TRITD5Av1G047820, TRITD5Av1G066470, TRITD5Av1G150050, TRITD5Av1G201920,
TRITD5Av1G235100, TRITD5Bv1G044810, TRITD5Bv1G059130, TRITD5Bv1G139000, TRITD5Bv1G197010, TRITD6Av1G003270, TRITD6Bv1G004600, TRITD6Bv1G164140, TRITD7Av1G003000, TRITD7Av1G186030, TRITD7Av1G248000, TRITD7Bv1G134620, TRITD7Bv1G196190

Vesicle trafficking > ER export trafficking > protein cargo receptor activities (16):
TRITD5Av1G168420 TRITD6Bv1G193270 TRITD7Av1G104600 TRITD5Bv1G160570 TRITD6Av1G198690 TRITD5Bv1G053960 TRITD2Av1G046130 TRITD5Av1G063990 TRITD7Bv1G029640 TRITD7Av1G054250 TRITD2Bv1G059810 TRITD5Bv1G197450 TRITD2Av1G292030 TRITD7Av1G020660 TRITD5Bv1G137120 TRITD4Av1G240750

Vesicle trafficking > ER export trafficking > vesicle tethering (14):
TRITD2Av1G041400, TRITD2Av1G090510, TRITD2Av1G215600, TRITD2Bv1G094060, TRITD2Bv1G179830, TRITD3Av1G061860, TRITD3Bv1G067660, TRITD4Av1G218460, TRITD5Av1G124400, TRITD5Av1G235840, TRITD5Bv1G102760, TRITD5Bv1G235150, TRITD5Bv1G241850, TRITD6Bv1G131610
